One carbon pool by folate - Fructilactobacillus lindneri
KEGG pathway lle00670
Organism: Fructilactobacillus lindneri (Prokaryotes > Bacteria > Bacilli > Fructilactobacillus)
The steps and any description are KEGG's general ones. This genome's genes are matched to them by orthology.
Class: Metabolism > Metabolism of cofactors and vitamins

## C1-unit interconversion, prokaryotes (module M00140, complete in this genome)
1. Tetrahydrofolate <=> 5,10-Methylenetetrahydrofolate. 5,10-Methylenetetrahydrofolate + Glycine + H2O <=> Tetrahydrofolate + L-Serine (R00945, EC 2.1.2.1). Catalysed by glycine hydroxymethyltransferase: glyA (AYR59_03225), glyA (AYR59_06590).
2. 5,10-Methylenetetrahydrofolate <=> 5,10-Methenyltetrahydrofolate. 5,10-Methylenetetrahydrofolate + NADP+ <=> 5,10-Methenyltetrahydrofolate + NADPH (R01220, EC 1.5.1.5). Catalysed by methylenetetrahydrofolate dehydrogenase (NADP+) / methenyltetrahydrofolate cyclohydrolase: AYR59_05755.
3. 5,10-Methenyltetrahydrofolate <=> 10-Formyltetrahydrofolate. 5,10-Methenyltetrahydrofolate + H2O <=> 10-Formyltetrahydrofolate + H+ (R01655, EC 3.5.4.9). Catalysed by methylenetetrahydrofolate dehydrogenase (NADP+) / methenyltetrahydrofolate cyclohydrolase: AYR59_05755.
4. 10-Formyltetrahydrofolate <=> Tetrahydrofolate. Tetrahydrofolate + Formate + ATP <=> ADP + Orthophosphate + 10-Formyltetrahydrofolate (R00943, EC 6.3.4.3). Catalysed by formate--tetrahydrofolate ligase: AYR59_03615.

## Further reactions
- L-Methionine => S-Adenosyl-L-methionine. Orthophosphate + Diphosphate + S-Adenosyl-L-methionine <=> ATP + L-Methionine + H2O (R00177, EC 2.5.1.6). Catalysed by S-adenosylmethionine synthetase: AYR59_04905.
- 5,10-Methylenetetrahydrofolate <=> Dihydrofolate. dUMP + 5,10-Methylenetetrahydrofolate <=> Dihydrofolate + dTMP (R02101, EC 2.1.1.45). Catalysed by thymidylate synthase: AYR59_05380.
- Dihydrofolate <=> Tetrahydrofolate. Tetrahydrofolate + NAD+ <=> Dihydrofolate + NADH + H+ (R00936, EC 1.5.1.3). Catalysed by dihydrofolate reductase: AYR59_05385.
- Dihydrofolate <=> Tetrahydrofolate. Tetrahydrofolate + NADP+ <=> Dihydrofolate + NADPH + H+ (R00939, EC 1.5.1.3). Catalysed by dihydrofolate reductase: AYR59_05385.
- 5,10-Methylenetetrahydrofolate => 5-Methyltetrahydrofolate. 5-Methyltetrahydrofolate + NAD+ <=> 5,10-Methylenetetrahydrofolate + NADH + H+ (R07168, EC 1.5.1.54). Catalysed by methylenetetrahydrofolate reductase (NADH): AYR59_03415.
- Folinic acid => 5,10-Methenyltetrahydrofolate. ATP + Folinic acid + H+ <=> ADP + Orthophosphate + 5,10-Methenyltetrahydrofolate (R02301, EC 6.3.3.2). Catalysed by 5-formyltetrahydrofolate cyclo-ligase: AYR59_05825.
- 5,10-Methenyltetrahydrofolate => Tetrahydrofolate. 5'-Phosphoribosylglycinamide + 5,10-Methenyltetrahydrofolate + H2O <=> 5'-Phosphoribosyl-N-formylglycinamide + Tetrahydrofolate (R04326, EC 2.1.2.2). Catalysed by phosphoribosylglycinamide formyltransferase 1: AYR59_03600.
- 10-Formyltetrahydrofolate <=> Tetrahydrofolate. 10-Formyltetrahydrofolate + 5'-Phosphoribosylglycinamide <=> Tetrahydrofolate + 5'-Phosphoribosyl-N-formylglycinamide (R04325, EC 2.1.2.2). Catalysed by phosphoribosylglycinamide formyltransferase 1: AYR59_03600.
- 10-Formyltetrahydrofolate <=> Tetrahydrofolate. 10-Formyltetrahydrofolate + 1-(5'-Phosphoribosyl)-5-amino-4-imidazolecarboxamide <=> Tetrahydrofolate + 1-(5'-Phosphoribosyl)-5-formamido-4-imidazolecarboxamide (R04560, EC 2.1.2.3). Catalysed by phosphoribosylaminoimidazolecarboxamide formyltransferase / IMP cyclohydrolase: purH (AYR59_03605).
- L-Homocysteine => L-Methionine. S-Methyl-L-methionine + L-Homocysteine <=> 2 L-Methionine (R11063, EC 2.1.1.10). Catalysed by homocysteine S-methyltransferase: AYR59_00050.
- Folate => Tetrahydrofolate. Tetrahydrofolate + 2 NAD+ <=> Folate + 2 NADH + 2 H+ (R00937, EC 1.5.1.3). Catalysed by dihydrofolate reductase: AYR59_05385.
- Folate => Tetrahydrofolate. Tetrahydrofolate + 2 NADP+ <=> Folate + 2 NADPH + 2 H+ (R00940, EC 1.5.1.3). Catalysed by dihydrofolate reductase: AYR59_05385.
- Folate <=> Dihydrofolate. Dihydrofolate + NAD+ <=> Folate + NADH + H+ (R02235, EC 1.5.1.3). Catalysed by dihydrofolate reductase: AYR59_05385.
- Folate <=> Dihydrofolate. Dihydrofolate + NADP+ <=> Folate + NADPH + H+ (R02236, EC 1.5.1.3). Catalysed by dihydrofolate reductase: AYR59_05385.

## Modules complete in this genome
- C1-unit interconversion, prokaryotes (M00140)
